Organism: Sus scrofa

Ligands in cell-cell communication lists:
[this receptor]: listed by ConnectomeDB2025; inferred from the human pair; PMID 30924770, 8264577

Receptor: PTPRK